MapMan bin: Cellular respiration > tricarboxylic acid cycle > succinate dehydrogenase complex
Species: Cucumis sativus L.
Database: MapMan bin assignment (PLAZA 5.0)
Identifier: 2.3.6
Parent bin: Cellular respiration > tricarboxylic acid cycle
Child terms with annotated genes: Cellular respiration > tricarboxylic acid cycle > succinate dehydrogenase complex > components (10); Cellular respiration > tricarboxylic acid cycle > succinate dehydrogenase complex > assembly (2)

Cellular respiration > tricarboxylic acid cycle > succinate dehydrogenase complex > components (10):
- CsaV3_1G001750
- CsaV3_1G043620
- CsaV3_2G028080
- CsaV3_3G027530
- CsaV3_4G004770
- CsaV3_4G005080
- CsaV3_5G015820
- CsaV3_5G015890
- CsaV3_5G015960
- CsaV3_UNG208730

Cellular respiration > tricarboxylic acid cycle > succinate dehydrogenase complex > assembly (2):
CsaV3_2G009360, CsaV3_5G000570
